EMBL GEMs Lactobacillus xiangfangensis LMG 26013: Alanine and Aspartate Metabolism
Organism: Lactobacillus xiangfangensis LMG 26013
8 reactions and 13 genes.
The model file names no subsystems; reactions are grouped by the subsystem or pathway that their identifiers have in BiGG, VMH, KEGG or MetaCyc, so a group may be only a fragment of its pathway.

1. Alanine racemase (ALAR), EC 5.1.1.1
   L-Alanine <-> D-Alanine  (cytosol)
   Genes: WP_057706572.1

2. L-alanine transaminase (ALATA_L), EC 2.6.1.2
   2-Oxoglutarate + L-Alanine <-> L-Glutamate + Pyruvate  (cytosol)
   Genes: WP_057705227.1

3. Aspartate transaminase (ASPTA), EC 2.6.1.1
   2-Oxoglutarate + L-Aspartate <-> L-Glutamate + Oxaloacetate  (cytosol)
   Genes: WP_057705891.1 or WP_057705893.1 or WP_083491635.1

4. L-asparaginase (ASNN), EC 3.5.1.38
   L-Asparagine + H2O -> L-Aspartate + Ammonium  (cytosol)
   Genes: WP_057707399.1 or WP_057707539.1

5. Asparagine synthase (glutamine-hydrolysing) (ASNS1), EC 6.3.5.4
   L-Aspartate + ATP + L-Glutamine + H2O -> AMP + L-Asparagine + L-Glutamate + H+ + Diphosphate  (cytosol)
   Genes: WP_057705126.1 or WP_057707417.1

6. Asparagine synthetase (ASNS2), EC 6.3.1.1
   L-Aspartate + ATP + Ammonium -> AMP + L-Asparagine + H+ + Diphosphate  (cytosol)
   Genes: WP_057705142.1

7. L-aspartate oxidase (ASPO1), EC 1.4.3.2
   L-Aspartate + H2O + O2 -> Hydrogen peroxide + Ammonium + Oxaloacetate  (cytosol)
   Genes: WP_057706022.1 or WP_057707486.1

8. L-aspartase (ASPT), EC 4.3.1.1
   L-Aspartate -> Fumarate + Ammonium  (cytosol)
   Genes: WP_057707515.1